Riboflavin metabolism in Eremothecium sinecaudum
Subsystem of Eremothecium_sinecaudum (Yeast-Species-GEMs, models), a genome-scale metabolic model of Eremothecium sinecaudum. It holds 9 reactions and 8 genes.

- D-ribulose 5-phosphate → 2-hydroxy-3-oxobutyl phosphate + formate + H+ in the cytoplasm. 3,4-dihydroxy-2-butanone-4-phosphate synthase (EC 4.1.99.12), encoded by A0A109UVV0_9SACH.
- 2-hydroxy-3-oxobutyl phosphate + 5-amino-6-(D-ribitylamino)uracil → 6,7-dimethyl-8-(1-D-ribityl)lumazine + 2 H2O + phosphate in the cytoplasm. riboflavin synthase (EC 2.5.1.78), encoded by A0A0X8HTA7_9SACH.
- 2 6,7-dimethyl-8-(1-D-ribityl)lumazine → 5-amino-6-(D-ribitylamino)uracil + riboflavin in the cytoplasm. riboflavin synthase (EC 2.5.1.9), encoded by A0A109UX24_9SACH.
- ATP + riboflavin → ADP + FMN + H+ in the cytoplasm. riboflavin kinase (EC 2.7.1.26), encoded by A0A0X8HT70_9SACH.
- ATP + FMN + H+ → diphosphate + FAD in the cytoplasm. FMN adenylyltransferase (EC 2.7.7.2), encoded by A0A120K177_9SACH.
- GTP + 3 H2O → 2,5-diamino-4-hydroxy-6-(5-phosphoribosylamino)pyrimidine + diphosphate + formate + 2 H+ in the cytoplasm. GTP cyclohydrolase II (EC 3.5.4.25), encoded by A0A109UWB5_9SACH.
- 2,5-diamino-4-hydroxy-6-(5-phosphoribosylamino)pyrimidine + H+ + NADPH → 2,5-diamino-6-(5-phosphono)ribitylamino-4(3H)-pyrimidinone + NADP(+) in the cytoplasm. 2,5-diamino-6-ribosylamino-4(3H)-pyrimidinone 5'-phosphate reductase (NADPH) (EC 1.1.1.302), encoded by A0A0X8HWT6_9SACH.
- 2,5-diamino-6-(5-phosphono)ribitylamino-4(3H)-pyrimidinone + H+ + H2O → 5-amino-6-(5-phosphoribitylamino)uracil + ammonium in the cytoplasm. 2,5-diamino-6-ribitylamino-4(3H)-pyrimidinone 5'-phosphate deaminase (EC 3.5.4.26, 5.4.99.28), encoded by AW171_hschr74141.
- ATP + riboflavin → ADP + FMN + H+ in the mitochondrion. riboflavin kinase (EC 2.7.1.26), encoded by A0A0X8HT70_9SACH.

Genes: AW171_hschr74141, A0A0X8HWT6_9SACH, A0A109UVV0_9SACH, A0A120K177_9SACH, A0A109UWB5_9SACH, A0A0X8HT70_9SACH, A0A0X8HTA7_9SACH, A0A109UX24_9SACH